Cofactor and Prosthetic Group Biosynthesis in Roseobacter denitrificans OCh 114
Subsystem of EMBL GEMs Roseobacter denitrificans OCh 114, a genome-scale metabolic model of Roseobacter denitrificans OCh 114. It holds 127 reactions and 116 genes.
The model file names no subsystems; reactions are grouped by the subsystem or pathway that their identifiers have in BiGG, VMH, KEGG or MetaCyc, so a group may be only a fragment of its pathway.

1. 4-amino-4-deoxychorismate synthase (ADCS), EC 2.6.1.85
   Chorismate + L-Glutamine -> 4-amino-4-deoxychorismate + L-Glutamate  (cytosol)
   Genes: WP_011569744.1

2. 4-aminobenzoate synthase (ADCL), EC 4.1.3.38
   4-amino-4-deoxychorismate -> 4-Aminobenzoate + H+ + Pyruvate  (cytosol)
   Genes: WP_011569164.1 or WP_011569744.1

3. Dihydropteroate synthase (DHPS2), EC 2.5.1.15
   4-Aminobenzoate + 6-hydroxymethyl-dihydropterin pyrophosphate -> Dihydropteroate + Diphosphate  (cytosol)
   Genes: WP_044033045.1

4. Dihydrofolate synthase (DHFS), EC 6.3.2.17
   ATP + Dihydropteroate + L-Glutamate -> ADP + 7,8-Dihydrofolate + H+ + Phosphate  (cytosol)
   Genes: WP_011566673.1 or WP_044033045.1

5. Dihydrofolate reductase (DHFR), EC 1.5.1.3
   7,8-Dihydrofolate + H+ + Nicotinamide adenine dinucleotide phosphate - reduced <-> Nicotinamide adenine dinucleotide phosphate + 5,6,7,8-Tetrahydrofolate  (cytosol)
   Genes: WP_011568103.1

6. 1-deoxy-D-xylulose 5-phosphate synthase (DXPS), EC 2.2.1.7
   Glyceraldehyde 3-phosphate + H+ + Pyruvate -> CO2 + 1-deoxy-D-xylulose 5-phosphate  (cytosol)
   Genes: WP_011566875.1

7. 1-deoxy-D-xylulose reductoisomerase (DXPRIi), EC 1.1.1.267
   1-deoxy-D-xylulose 5-phosphate + H+ + Nicotinamide adenine dinucleotide phosphate - reduced -> 2-C-methyl-D-erythritol 4-phosphate + Nicotinamide adenine dinucleotide phosphate  (cytosol)
   Genes: WP_011568758.1

8. 2-C-methyl-D-erythritol 4-phosphate cytidylyltransferase (MEPCT), EC 2.7.7.60
   2-C-methyl-D-erythritol 4-phosphate + CTP + H+ -> 4-(cytidine 5'-diphospho)-2-C-methyl-D-erythritol + Diphosphate  (cytosol)
   Genes: WP_011568913.1

9. 4-(cytidine 5'-diphospho)-2-C-methyl-D-erythritol kinase (CDPMEK), EC 2.7.1.148
   4-(cytidine 5'-diphospho)-2-C-methyl-D-erythritol + ATP -> 2-phospho-4-(cytidine 5'-diphospho)-2-C-methyl-D-erythritol + ADP + H+  (cytosol)
   Genes: WP_011569509.1

10. 2-C-methyl-D-erythritol 2,4-cyclodiphosphate synthase (MECDPS), EC 4.6.1.12
   2-phospho-4-(cytidine 5'-diphospho)-2-C-methyl-D-erythritol -> 2-C-methyl-D-erythritol 2,4-cyclodiphosphate + CMP  (cytosol)
   Genes: WP_011568914.1

11. 2C-methyl-D-erythritol 2,4 cyclodiphosphate dehydratase (MECDPDH2)
   2-C-methyl-D-erythritol 2,4-cyclodiphosphate + Nicotinamide adenine dinucleotide - reduced -> 1-hydroxy-2-methyl-2-(E)-butenyl 4-diphosphate + H2O + Nicotinamide adenine dinucleotide  (cytosol)
   Genes: WP_044033137.1

12. 1-hydroxy-2-methyl-2-(E)-butenyl 4-diphosphate reductase (dmpp) (DMPPS), EC 1.17.1.2
   H+ + 1-hydroxy-2-methyl-2-(E)-butenyl 4-diphosphate + Nicotinamide adenine dinucleotide - reduced -> Dimethylallyl diphosphate + H2O + Nicotinamide adenine dinucleotide  (cytosol)
   Genes: WP_011567617.1 or WP_011569979.1

13. Dimethylallyltranstransferase (DMATT), EC 2.5.1.1
   Dimethylallyl diphosphate + Isopentenyl diphosphate -> Geranyl diphosphate + Diphosphate  (cytosol)
   Genes: WP_011566471.1 or WP_011566876.1 or WP_011569508.1

14. Geranyltranstransferase (GRTT), EC 2.5.1.10
   Geranyl diphosphate + Isopentenyl diphosphate -> Farnesyl diphosphate + Diphosphate  (cytosol)
   Genes: WP_011566471.1 or WP_011566476.1 or WP_011566876.1 or WP_011569508.1

15. Heme O synthase (HEMEOS), EC 2.5.1.-
   Farnesyl diphosphate + H2O + Protoheme -> Heme O + Diphosphate  (cytosol)
   Genes: WP_011568349.1

16. Octaprenyl pyrophosphate synthase (OCTDPS), EC 2.5.1.90
   Farnesyl diphosphate + 5 Isopentenyl diphosphate -> All-trans-Octaprenyl diphosphate + 5 Diphosphate  (cytosol)
   Genes: WP_011569508.1

17. 1,4-dihydroxy-2-naphthoate octaprenyltransferase (DHNAOT)
   1,4-Dihydroxy-2-naphthoate + All-trans-Octaprenyl diphosphate -> 2-Demethylmenaquinone 8 + CO2 + H+ + Diphosphate  (cytosol)

18. S-adenosylmethione:2-demethylmenaquinone methyltransferase (AMMQT8_2)
   2-Demethylmenaquinone 8 + S-Adenosyl-L-methionine -> S-Adenosyl-L-homocysteine + H+ + Menaquinone 8  (cytosol)
   Genes: WP_011566554.1 or WP_011569204.1

19. Hydroxybenzoate octaprenyltransferase (HBZOPT), EC 2.5.1.39
   4-Hydroxybenzoate + All-trans-Octaprenyl diphosphate -> 3-Octaprenyl-4-hydroxybenzoate + Diphosphate  (cytosol)
   Genes: WP_011570134.1

20. Octaprenyl-hydroxybenzoate decarboxylase (OPHBDC), EC 4.1.1.98
   3-Octaprenyl-4-hydroxybenzoate + H+ -> 2-Octaprenylphenol + CO2  (cytosol)

21. 2-Octaprenylphenol hydroxylase (OPHHX)
   2-Octaprenylphenol + 0.5 O2 -> 2-Octaprenyl-6-hydroxyphenol  (cytosol)
   Genes: WP_011566553.1

22. Undecaprenyl diphosphate synthase (UDCPDPS), EC 2.5.1, 2.5.1.31, 2.5.1.
   Farnesyl diphosphate + 8 Isopentenyl diphosphate -> 8 Diphosphate + Undecaprenyl diphosphate  (cytosol)
   Genes: WP_044033447.1

23. Isopentenyl-diphosphate D-isomerase (IPDDI), EC 5.3.3.2
   Isopentenyl diphosphate <-> Dimethylallyl diphosphate  (cytosol)
   Genes: WP_011566503.1

24. 1-hydroxy-2-methyl-2-(E)-butenyl 4-diphosphate reductase (ipdp) (IPDPS), EC 1.17.1.2
   H+ + 1-hydroxy-2-methyl-2-(E)-butenyl 4-diphosphate + Nicotinamide adenine dinucleotide - reduced -> H2O + Isopentenyl diphosphate + Nicotinamide adenine dinucleotide  (cytosol)
   Genes: WP_011567617.1 or WP_011569979.1

25. Pyridoxine 5'-phosphate synthase (PDX5PS)
   1-deoxy-D-xylulose 5-phosphate + Nicotinamide adenine dinucleotide + O-Phospho-4-hydroxy-L-threonine -> CO2 + H+ + 2 H2O + Nicotinamide adenine dinucleotide - reduced + Pyridoxine 5'-phosphate + Phosphate  (cytosol)
   Genes: WP_011567623.1 and WP_011569247.1

26. Pyridoxine 5'-phosphate oxidase (PDX5POi), EC 1.4.3.5
   O2 + Pyridoxine 5'-phosphate -> Hydrogen peroxide + Pyridoxal 5'-phosphate  (cytosol)
   Genes: WP_011569318.1

27. D-alanine transaminase (ALATA_D2)
   D-Alanine + Pyridoxal 5'-phosphate -> Pyridoxamine 5'-phosphate + Pyruvate  (cytosol)
   Genes: WP_011570052.1

28. Hypothetical enyme (HYPOE), EC 3.1.3.74
   H2O + Pyridoxamine 5'-phosphate -> Phosphate + Pyridoxamine  (cytosol)
   Genes: WP_011569709.1

29. Pyridoxamine 5'-phosphate oxidase (PYAM5PO), EC 1.4.3.5
   H2O + O2 + Pyridoxamine 5'-phosphate -> Hydrogen peroxide + Ammonium + Pyridoxal 5'-phosphate  (cytosol)
   Genes: WP_011569318.1

30. Alanine transaminase (ALATA_L2)
   L-Alanine + Pyridoxal 5'-phosphate -> Pyridoxamine 5'-phosphate + Pyruvate  (cytosol)
   Genes: WP_011570052.1

31. Pyridoxal 5-phosphate phosphatase (PYDXPP), EC 3.1.3.74
   H2O + Pyridoxal 5'-phosphate -> Phosphate + Pyridoxal  (cytosol)
   Genes: WP_011569709.1

32. Pyridoxal kinase (PYDXK), EC 2.7.1.35
   ATP + Pyridoxal -> ADP + H+ + Pyridoxal 5'-phosphate  (cytosol)

33. Pyridoxine 5-phosphate phosphatase (PDXPP), EC 3.1.3.74
   H2O + Pyridoxine 5'-phosphate -> Phosphate + Pyridoxine  (cytosol)
   Genes: WP_011569709.1

34. Gamma-glutamylcysteine synthetase (GLUCYS), EC 6.3.2.2
   ATP + L-Cysteine + L-Glutamate -> ADP + Gamma-L-Glutamyl-L-cysteine + H+ + Phosphate  (cytosol)

35. Glutathione synthetase (GTHS), EC 6.3.2.3
   ATP + Gamma-L-Glutamyl-L-cysteine + Glycine -> ADP + Reduced glutathione + H+ + Phosphate  (cytosol)
   Genes: WP_011567462.1

36. Formaldehyde glutathione ligase (spontaneous) (FALGTHLs), EC 4.4.1.22
   Formaldehyde + Reduced glutathione <-> Hydroxymethylglutathione  (cytosol)
   Genes: none (spontaneous)

37. Formaldehyde dehydrogenase (FALDH2), EC 1.1.1, 1.1.1.284
   Hydroxymethylglutathione + Nicotinamide adenine dinucleotide <-> S-Formylglutathione + H+ + Nicotinamide adenine dinucleotide - reduced  (cytosol)
   Genes: WP_011569881.1

38. S-Formylglutathione hydralase (SFGTHi), EC 3.1.2.12
   S-Formylglutathione + H2O -> Formate + Reduced glutathione + H+  (cytosol)
   Genes: WP_011566666.1 or WP_011567178.1

39. Glutathione oxidoreductase (GTHOr), EC 1.8.1.7
   Oxidized glutathione + H+ + Nicotinamide adenine dinucleotide phosphate - reduced <-> 2 Reduced glutathione + Nicotinamide adenine dinucleotide phosphate  (cytosol)
   Genes: WP_011568146.1

40. Glutamyl-tRNA synthetase (GLUTRS), EC 6.1.1.24
   ATP + L-Glutamate + TRNA (Glu) -> AMP + L-Glutamyl-tRNA(Glu) + Diphosphate  (cytosol)
   Genes: WP_011567488.1 or WP_011569336.1

41. Glutamyl-tRNA reductase (GLUTRR), EC 1.2.1.70
   L-Glutamyl-tRNA(Glu) + H+ + Nicotinamide adenine dinucleotide phosphate - reduced -> L-Glutamate 1-semialdehyde + Nicotinamide adenine dinucleotide phosphate + TRNA (Glu)  (cytosol)

42. Glutamate-1-semialdehyde aminotransferase (G1SAT), EC 5.4.3.8
   L-Glutamate 1-semialdehyde <-> 5-Amino-4-oxopentanoate  (cytosol)

43. Porphobilinogen synthase (PPBNGS), EC 4.2.1.24
   2 5-Amino-4-oxopentanoate -> H+ + 2 H2O + Porphobilinogen  (cytosol)
   Genes: WP_011568898.1

44. Hydroxymethylbilane synthase (HMBS), EC 4.3.1.8
   H2O + 4 Porphobilinogen -> Hydroxymethylbilane + 4 Ammonium  (cytosol)

45. Uroporphyrinogen-III synthase (UPP3S), EC 4.2.1.75
   Hydroxymethylbilane -> H2O + Uroporphyrinogen III  (cytosol)
   Genes: WP_011569892.1

46. Uroporphyrinogen methyltransferase (UPP3MT), EC 2.1.1.107
   2 S-Adenosyl-L-methionine + Uroporphyrinogen III -> 2 S-Adenosyl-L-homocysteine + Dihydrosirohydrochlorin + H+  (cytosol)
   Genes: WP_011569100.1 or WP_011569892.1 or WP_085978945.1

47. Sirohydrochlorin dehydrogenase (NAD) (SHCHD2), EC 1.3.1.76
   Dihydrosirohydrochlorin + Nicotinamide adenine dinucleotide -> H+ + Nicotinamide adenine dinucleotide - reduced + Sirohydrochlorin  (cytosol)
   Genes: WP_011569100.1 or WP_085978945.1

48. Sirohydrochlorin ferrochelatase (SHCHF), EC 4.99.1.4
   Fe2+ + Sirohydrochlorin -> 3 H+ + Siroheme  (cytosol)
   Genes: WP_011569100.1 or WP_085978945.1

49. Uroporphyrinogen decarboxylase (uroporphyrinogen III) (UPPDC1), EC 4.1.1.37
   4 H+ + Uroporphyrinogen III -> 4 CO2 + Coproporphyrinogen III  (cytosol)
   Genes: WP_011567550.1

50. Coproporphyrinogen oxidase (O2 required) (CPPPGO), EC 1.3.3.3
   Coproporphyrinogen III + 2 H+ + O2 -> 2 CO2 + 2 H2O + Protoporphyrinogen IX  (cytosol)
   Genes: WP_011567548.1

51. Protoporphyrinogen oxidase (aerobic) (PPPGO), EC 1.3.3.4
   1.5 O2 + Protoporphyrinogen IX -> 3 H2O + Protoporphyrin  (cytosol)
   Genes: WP_011566772.1 or WP_011567011.1 or WP_044033168.1

52. Ferrochelatase (FCLT), EC 4.99.1.1
   Fe2+ + Protoporphyrin -> 2 H+ + Protoheme  (cytosol)
   Genes: WP_011566739.1

53. Oxygen Independent coproporphyrinogen-III oxidase (CPPPGO2), EC 1.3.99.22
   2 S-Adenosyl-L-methionine + Coproporphyrinogen III -> 2 CO2 + 2 5'-Deoxyadenosine + 2 L-Methionine + Protoporphyrinogen IX  (cytosol)
   Genes: WP_011566765.1 or WP_011567533.1 or WP_011567939.1

54. 5'-deoxyadenosine nuclosidase (5DOAN)
   5'-Deoxyadenosine + H2O -> 5'-deoxyribose + Adenine  (cytosol)

55. O-Phospho-4-hydroxy-L-threonine:2-oxoglutarate aminotransferase (OHPBAT), EC 2.6.1.52
   L-Glutamate + 2-Oxo-3-hydroxy-4-phosphobutanoate <-> 2-Oxoglutarate + O-Phospho-4-hydroxy-L-threonine  (cytosol)

56. 4-Hydroxy-L-threonine synthase (4HTHRS), EC 4.2.3.1
   H2O + O-Phospho-4-hydroxy-L-threonine -> 4-Hydroxy-L-threonine + Phosphate  (cytosol)
   Genes: WP_011568354.1

57. 4-Hydroxy-L-threonine kinase (4HTHRK), EC 2.7.1
   4-Hydroxy-L-threonine + ATP -> ADP + H+ + O-Phospho-4-hydroxy-L-threonine  (cytosol)

58. S-adenosylmethione:2-demthylmenaquinole methyltransferase (menaquinone 8) (AMMQLT8), EC 2.1.1.163
   2-Demethylmenaquinol 8 + S-Adenosyl-L-methionine -> S-Adenosyl-L-homocysteine + H+ + Menaquinol 8  (cytosol)
   Genes: WP_011566554.1

59. L-aspartate oxidase (ASPO6), EC 1.4.3.16
   L-Aspartate + O2 -> H+ + Hydrogen peroxide + Iminoaspartate  (cytosol)

60. Quinolinate synthase (QULNS), EC 2.5.1.72
   Dihydroxyacetone phosphate + Iminoaspartate -> 2 H2O + Phosphate + Quinolinate  (cytosol)

61. Nicotinate-nucleotide diphosphorylase (carboxylating) (NNDPR), EC 2.4.2.19
   2 H+ + 5-Phospho-alpha-D-ribose 1-diphosphate + Quinolinate -> CO2 + Nicotinate D-ribonucleotide + Diphosphate  (cytosol)
   Genes: WP_044033381.1

62. Biotin synthase (BTS3r), EC 2.8.1.6
   Dethiobiotin + 2 Sulfur <-> Biotin + Hydrogen sulfide  (cytosol)

63. Cyclic pyranopterin monophosphate synthase (CPMPS), EC 4.1.99.18
   GTP + H2O -> Cyclic pyranopterin monophosphate + Diphosphate  (cytosol)
   Genes: WP_011569332.1 and WP_011569424.1

64. Molybdopterin synthase (MPTS)
   Cyclic pyranopterin monophosphate + Cu2+ + 2 MoaD Protein with thiocarboxylate -> 5 H+ + 2 MoaD Protein with carboxylate + Molybdopterin  (cytosol)
   Genes: WP_011570138.1 and WP_011570139.1

65. Molybdopterin synthase sulfurylase (MPTSS)
   ATP + H+ + MoaD Protein with carboxylate -> MoaD Protein with bound AMP + Diphosphate  (cytosol)
   Genes: WP_011567057.1

66. MoaD sulfuration (nadh, assumed) (MOADSUx)
   IscS with bound sulfur + MoaD Protein with bound AMP + Nicotinamide adenine dinucleotide - reduced -> AMP + IscS sulfur acceptor protein + MoaD Protein with thiocarboxylate + Nicotinamide adenine dinucleotide  (cytosol)
   Genes: WP_011567102.1 and WP_011570139.1

67. ISC Cysteine desulfuration (ICYSDS)
   L-Cysteine + IscS sulfur acceptor protein -> L-Alanine + IscS with bound sulfur  (cytosol)
   Genes: WP_011567102.1

68. Molybdopterin adenylyltransferase (MPTAT), EC 2.7.7.75
   ATP + H+ + Molybdopterin -> Adenylated molybdopterin + Diphosphate  (cytosol)
   Genes: WP_011569530.1

69. Bis-molybdenum cofactor synthase (BMOCOS)
   Molybdenum cofactor + Adenylated molybdopterin -> AMP + Bis-molybdenum cofactor + Cu2+  (cytosol)
   Genes: WP_011568631.1 or WP_011569333.1 or WP_011569514.1

70. Bis-molybdopterin guanine dinucleotide synthase (single GDP) (BMOGDS1)
   Bis-molybdenum cofactor + GTP + H+ -> Bis-molybdopterin mono-guanine dinucleotide + Diphosphate  (cytosol)
   Genes: WP_011569515.1 or WP_011569516.1 or WP_011569517.1 or (WP_011569515.1 and WP_011569516.1)

71. Bis-molybdopterin guanine dinucleotide synthase (BMOGDS2)
   Bis-molybdopterin mono-guanine dinucleotide + GTP + H+ -> Bis-molybdopterin guanine dinucleotide + Diphosphate  (cytosol)
   Genes: WP_011569515.1 or WP_011569516.1 or WP_011569517.1 or (WP_011569515.1 and WP_011569516.1)

72. Molybdenum cofactor synthase (MOCOS)
   2 H+ + Molybdate + Adenylated molybdopterin -> AMP + Cu2+ + H2O + Molybdenum cofactor  (cytosol)
   Genes: WP_011568631.1 or WP_011569333.1 or WP_011569514.1

73. 3,4-Dihydroxy-2-butanone-4-phosphate synthase (DB4PS), EC 4.1.99.12
   D-Ribulose 5-phosphate -> 3,4-dihydroxy-2-butanone 4-phosphate + Formate + H+  (cytosol)
   Genes: WP_011566404.1 or WP_011568038.1

74. Riboflavin synthase (RBFSa), EC 2.5.1.78
   4-(1-D-Ribitylamino)-5-aminouracil + 3,4-dihydroxy-2-butanone 4-phosphate -> 6,7-Dimethyl-8-(1-D-ribityl)lumazine + 2 H2O + Phosphate  (cytosol)
   Genes: WP_011566887.1

75. Riboflavin synthase (RBFSb), EC 2.5.1.9
   2 6,7-Dimethyl-8-(1-D-ribityl)lumazine -> 4-(1-D-Ribitylamino)-5-aminouracil + Riboflavin  (cytosol)
   Genes: WP_011568037.1 or WP_011568039.1

76. Riboflavin kinase (RBFK), EC 2.7.1.26
   ATP + Riboflavin -> ADP + FMN + H+  (cytosol)
   Genes: WP_011569618.1 or WP_044032913.1

77. FMN adenylyltransferase (FMNAT), EC 2.7.7.2
   ATP + FMN + H+ -> Flavin adenine dinucleotide oxidized + Diphosphate  (cytosol)
   Genes: WP_011569618.1

78. FMN reductase (FMNRx), EC 1.5.1.42
   FMN + H+ + Nicotinamide adenine dinucleotide - reduced -> Reduced FMN + Nicotinamide adenine dinucleotide  (cytosol)
   Genes: WP_011567247.1

79. Erythrose 4-phosphate dehydrogenase (E4PD), EC 1.2.1.72
   D-Erythrose 4-phosphate + H2O + Nicotinamide adenine dinucleotide <-> 4-Phospho-D-erythronate + 2 H+ + Nicotinamide adenine dinucleotide - reduced  (cytosol)
   Genes: WP_011569022.1

80. Erythronate 4-phosphate (4per) dehydrogenase (PERD), EC 1.1.1.290
   4-Phospho-D-erythronate + Nicotinamide adenine dinucleotide <-> H+ + Nicotinamide adenine dinucleotide - reduced + 2-Oxo-3-hydroxy-4-phosphobutanoate  (cytosol)
   Genes: WP_011566548.1

81. FAD reductase (FADRx), EC 1.5.1.45
   Flavin adenine dinucleotide oxidized + H+ + Nicotinamide adenine dinucleotide - reduced -> Flavin adenine dinucleotide reduced + Nicotinamide adenine dinucleotide  (cytosol)
   Genes: WP_011569701.1 or WP_044033080.1

82. GDP diphosphokinase (GDPDPK), EC 2.7.6.5
   ATP + GDP -> AMP + H+ + Guanosine 3',5'-bis(diphosphate)  (cytosol)
   Genes: WP_011567621.1

83. Guanosine-3',5'-bis(diphosphate) 3'-diphosphatase (PPGPPDP), EC 3.1.7.2
   H2O + Guanosine 3',5'-bis(diphosphate) -> GDP + Diphosphate  (cytosol)
   Genes: WP_011567621.1

84. GTP cyclohydrolase I (GTPCI), EC 3.5.4.16
   GTP + H2O -> 2-Amino-4-hydroxy-6-(erythro-1,2,3-trihydroxypropyl)dihydropteridine triphosphate + Formate + H+  (cytosol)
   Genes: WP_044033044.1

85. Dihydroneopterin triphosphate pyrophosphatase (DNTPPA), EC 3.6.1.67
   2-Amino-4-hydroxy-6-(erythro-1,2,3-trihydroxypropyl)dihydropteridine triphosphate + H2O -> Dihydroneopterin monophosphate + H+ + Diphosphate  (cytosol)
   Genes: WP_011566702.1 or WP_011566726.1 or WP_011566865.1 or WP_011567250.1 or WP_011567542.1

86. Dihydroneopterin monophosphate dephosphorylase (DNMPPA), EC 3.6.1.-
   Dihydroneopterin monophosphate + H2O -> Dihydroneopterin + Phosphate  (cytosol)
   Genes: WP_011566702.1 or WP_011567250.1 or WP_011567542.1

87. Dihydroneopterin aldolase reversible (DHNPA2r), EC 4.1.2.25
   Dihydroneopterin <-> 6-hydroxymethyl dihydropterin + Glycolaldehyde  (cytosol)
   Genes: WP_011568175.1 or WP_011568299.1

88. 6-hydroxymethyl-dihydropterin pyrophosphokinase (HPPK2), EC 2.7.6.3
   6-hydroxymethyl dihydropterin + ATP -> 6-hydroxymethyl-dihydropterin pyrophosphate + AMP + H+  (cytosol)
   Genes: WP_011567619.1

89. GTP cyclohydrolase II (25drapp) (GTPCII2), EC 3.5.4.25
   GTP + 3 H2O -> 2,5-Diamino-6-(ribosylamino)-4-(3H)-pyrimidinone 5'-phosphate + Formate + 2 H+ + Diphosphate  (cytosol)
   Genes: WP_011566404.1 or WP_011568038.1

90. Diaminohydroxyphosphoribosylaminopryrimidine deaminase (25drapp) (DHPPDA2), EC 3.5.4.26
   2,5-Diamino-6-(ribosylamino)-4-(3H)-pyrimidinone 5'-phosphate + H+ + H2O -> 5-Amino-6-(5'-phosphoribosylamino)uracil + Ammonium  (cytosol)
   Genes: WP_044033390.1

91. 5-amino-6-(5-phosphoribosylamino)uracil reductase (APRAUR), EC 1.1.1.193
   5-Amino-6-(5'-phosphoribosylamino)uracil + H+ + Nicotinamide adenine dinucleotide phosphate - reduced -> 5-Amino-6-(5'-phosphoribitylamino)uracil + Nicotinamide adenine dinucleotide phosphate  (cytosol)
   Genes: WP_044033390.1

92. Pyrimidine phosphatase (PMDPHT), EC 3.1.3.-
   5-Amino-6-(5'-phosphoribitylamino)uracil + H2O -> 4-(1-D-Ribitylamino)-5-aminouracil + Phosphate  (cytosol)

93. GTP diphosphokinase (GTPDPK), EC 2.7.6.5
   ATP + GTP -> AMP + Guanosine 3'-diphosphate 5'-triphosphate + H+  (cytosol)
   Genes: WP_011567621.1

94. Guanosine 3'-diphosphate 5'-triphosphate 3'-diphosphatase (GDPTPDP), EC 3.1.7.2
   Guanosine 3'-diphosphate 5'-triphosphate + H2O -> GTP + Diphosphate  (cytosol)
   Genes: WP_011567621.1

95. Hydroxyethylthiazole kinase (HETZK), EC 2.7.1.50
   4-Methyl-5-(2-hydroxyethyl)-thiazole + ATP -> 4-Methyl-5-(2-phosphoethyl)-thiazole + ADP + H+  (cytosol)
   Genes: WP_011569701.1

96. Thiamine-phosphate diphosphorylase (TMPPP), EC 2.5.1.3
   2-Methyl-4-amino-5-hydroxymethylpyrimidine diphosphate + 4-Methyl-5-(2-phosphoethyl)-thiazole + H+ -> Diphosphate + Thiamin monophosphate  (cytosol)
   Genes: WP_011567056.1 or WP_011568882.1 or WP_011569702.1

97. Thiamine-phosphate kinase (TMPK), EC 2.7.4.16
   ATP + Thiamin monophosphate -> ADP + Thiamine diphosphate  (cytosol)

98. Hydroxymethylpyrimidine kinase (ATP) (HMPK1), EC 2.7.1.49
   4-Amino-5-hydroxymethyl-2-methylpyrimidine + ATP -> 4-Amino-2-methyl-5-phosphomethylpyrimidine + ADP + H+  (cytosol)
   Genes: WP_011569703.1

99. Phosphomethylpyrimidine kinase (PMPK), EC 2.7.4.7
   4-Amino-2-methyl-5-phosphomethylpyrimidine + ATP -> 2-Methyl-4-amino-5-hydroxymethylpyrimidine diphosphate + ADP  (cytosol)
   Genes: WP_011569703.1

100. Isochorismate synthase (ICHORS), EC 5.4.4.2
   Chorismate <-> Isochorismate  (cytosol)

101. Lipoyl(octanoyl) transferase (LIPOCT)
   H+ + Octanoyl-ACP (n-C8:0ACP) -> Acyl carrier protein + Octanoate (protein bound)  (cytosol)
   Genes: WP_044033398.1

102. Lipoate synthase (LIPOS)
   [4Fe-4S] iron-sulfur cluster + 2 S-Adenosyl-L-methionine + H+ + Nicotinamide adenine dinucleotide + Octanoate (protein bound) -> [2Fe-2S] iron-sulfur cluster + 2 5'-Deoxyadenosine + 2 Fe2+ + Lipoate (protein bound) + 2 L-Methionine + Nicotinamide adenine dinucleotide - reduced  (cytosol)
   Genes: WP_011568920.1

103. Biotin synthase (BTS5)
   [2Fe-2S] iron-sulfur cluster + S-Adenosyl-L-methionine + Dethiobiotin -> [2Fe-1S] desulfurated iron-sulfur cluster + Biotin + 5'-Deoxyadenosine + H+ + L-Methionine  (cytosol)

104. SUF [2Fe-2S] regeneration (S2FE2SR)
   [2Fe-1S] desulfurated iron-sulfur cluster + ATP + H2O + SufBCD scaffold complex + SufSE with bound sulfur -> ADP + 5 H+ + Phosphate + SufBCD with bound [2Fe-2S] cluster + SufSE sulfur acceptor complex  (cytosol)
   Genes: WP_011568460.1 and WP_011568848.1 and WP_011568851.1 and WP_011568852.1 and WP_011568854.1

105. SUF [2Fe-2S] Synthesis II (S2FE2SS2)
   ATP + Flavin adenine dinucleotide reduced + 2 Fe2+ + H2O + SufBCD with bound [2Fe-2S] cluster + 2 SufSE with bound sulfur -> ADP + Flavin adenine dinucleotide oxidized + 7 H+ + Phosphate + SufBCD with two bound [2Fe-2S] clusters + 2 SufSE sulfur acceptor complex  (cytosol)

106. SUF [4Fe-4S] Reduction (S4FE4SR)
   Flavin adenine dinucleotide reduced + 2 H+ + SufBCD with two bound [2Fe-2S] clusters -> Flavin adenine dinucleotide oxidized + SufBCD with bound [4Fe-4S] cluster  (cytosol)
   Genes: WP_011568851.1 and WP_011568852.1 and WP_011568854.1

107. SUF [4Fe-4S] Transfer (S4FE4ST)
   4 H+ + SufBCD with bound [4Fe-4S] cluster -> [4Fe-4S] iron-sulfur cluster + SufBCD scaffold complex  (cytosol)
   Genes: WP_011568851.1 and WP_011568852.1 and WP_011568854.1 and WP_011569096.1

108. SUF Cysteine desulfuration (SCYSDS)
   L-Cysteine + SufSE sulfur acceptor complex -> L-Alanine + SufSE with bound sulfur  (cytosol)
   Genes: WP_011568460.1 and WP_011568848.1

109. SUF [2Fe-2S] Transfer (S2FE2ST)
   4 H+ + SufBCD with bound [2Fe-2S] cluster -> [2Fe-2S] iron-sulfur cluster + SufBCD scaffold complex  (cytosol)
   Genes: WP_011568851.1 and WP_011568852.1 and WP_011568854.1 and WP_011569096.1

110. 3-methyl-2-oxobutanoate hydroxymethyltransferase (MOHMT), EC 2.1.2.11
   3-Methyl-2-oxobutanoate + H2O + 5,10-Methylenetetrahydrofolate -> 2-Dehydropantoate + 5,6,7,8-Tetrahydrofolate  (cytosol)
   Genes: WP_011566450.1

111. 2-dehydropantoate 2-reductase (DPR), EC 1.1.1.169
   2-Dehydropantoate + H+ + Nicotinamide adenine dinucleotide phosphate - reduced -> Nicotinamide adenine dinucleotide phosphate + (R)-Pantoate  (cytosol)
   Genes: WP_011568179.1 or WP_011568409.1

112. Pantothenate synthase (PANTS), EC 6.3.2.1
   Beta-Alanine + ATP + (R)-Pantoate -> AMP + H+ + (R)-Pantothenate + Diphosphate  (cytosol)
   Genes: WP_011566449.1

113. Pantothenate kinase (PNTK), EC 2.7.1.33
   ATP + (R)-Pantothenate -> D-4'-Phosphopantothenate + ADP + H+  (cytosol)
   Genes: WP_011569383.1

114. Phosphopantothenate-cysteine ligase (PPNCL2), EC 6.3.2.5
   D-4'-Phosphopantothenate + CTP + L-Cysteine -> N-((R)-4-Phosphopantothenoyl)-L-cysteine + CMP + H+ + Diphosphate  (cytosol)
   Genes: WP_011567469.1

115. Phosphopantothenoylcysteine decarboxylase (PPCDC), EC 4.1.1.36
   N-((R)-4-Phosphopantothenoyl)-L-cysteine + H+ -> CO2 + Pantetheine 4'-phosphate  (cytosol)
   Genes: WP_011567469.1

116. Pantetheine-phosphate adenylyltransferase (PTPATi), EC 2.7.7.3
   ATP + H+ + Pantetheine 4'-phosphate -> Dephospho-CoA + Diphosphate  (cytosol)
   Genes: WP_011569121.1

117. Dephospho-CoA kinase (DPCOAK), EC 2.7.1.24
   ATP + Dephospho-CoA -> ADP + Coenzyme A + H+  (cytosol)
   Genes: WP_011566776.1

118. NAD diphosphatase (NADDP), EC 3.6.1.9
   H2O + Nicotinamide adenine dinucleotide -> AMP + 2 H+ + NMN  (cytosol)
   Genes: WP_011567525.1 or WP_011568770.1

119. Nicotinamide-nucleotide adenylyltransferase (NMNAT), EC 2.7.7.18
   ATP + H+ + NMN -> Nicotinamide adenine dinucleotide + Diphosphate  (cytosol)
   Genes: WP_011567510.1

120. NAD kinase (NADK), EC 2.7.1.23
   ATP + Nicotinamide adenine dinucleotide -> ADP + H+ + Nicotinamide adenine dinucleotide phosphate  (cytosol)
   Genes: WP_011570051.1

121. NAD synthase (nh3) (NADS1), EC 6.3.1.5
   ATP + Deamino-NAD+ + Ammonium -> AMP + H+ + Nicotinamide adenine dinucleotide + Diphosphate  (cytosol)
   Genes: WP_011567484.1

122. Nicotinamidase (NNAM), EC 3.5.1.19
   H2O + Nicotinamide -> Nicotinate + Ammonium  (cytosol)
   Genes: WP_050759045.1

123. Nicotinic acid mononucleotide pyrophosphorylase (NAMNPP), EC 6.3.4.21
   ATP + H2O + Nicotinate + 5-Phospho-alpha-D-ribose 1-diphosphate -> ADP + Nicotinate D-ribonucleotide + Phosphate + Diphosphate  (cytosol)
   Genes: WP_011566910.1

124. O-succinylbenzoate-CoA synthase (SUCBZS), EC 4.2.1.113
   2-Succinyl-6-hydroxy-2,4-cyclohexadiene-1-carboxylate -> H2O + O-Succinylbenzoate  (cytosol)

125. O-succinylbenzoate-CoA ligase (SUCBZL), EC 6.2.1.26
   ATP + Coenzyme A + O-Succinylbenzoate -> AMP + Diphosphate + O-Succinylbenzoyl-CoA  (cytosol)
   Genes: WP_044033144.1

126. 1,4-dihydroxy-2-napthoyl-CoA synthase (DHNCOAS)
   H+ + O-Succinylbenzoyl-CoA -> 1,4-dihydroxy-2-napthoyl-CoA + H2O  (cytosol)

127. 1,4-dihydroxy-2-napthoyl-CoA thioesterase (DHNCOAT)
   1,4-dihydroxy-2-napthoyl-CoA + H2O -> Coenzyme A + 1,4-Dihydroxy-2-naphthoate + H+  (cytosol)
   Genes: WP_011568310.1

Genes: WP_011568354.1, WP_011569164.1, WP_011569744.1, WP_011570052.1, WP_011566554.1, WP_011569204.1, WP_044033390.1, WP_011568631.1, WP_011569333.1, WP_011569514.1, WP_011569515.1, WP_011569516.1, WP_011569517.1, WP_011569509.1, WP_011569332.1, WP_011569424.1, WP_011567548.1, WP_011566765.1, WP_011567533.1, WP_011567939.1, WP_011566404.1, WP_011568038.1, WP_011568103.1, WP_011566673.1, WP_044033045.1, WP_011568310.1, WP_011568175.1, WP_011568299.1, WP_011566471.1, WP_011566876.1, WP_011569508.1, WP_011567617.1, WP_011569979.1, WP_011566702.1, WP_011567250.1, WP_011567542.1, WP_011566726.1, WP_011566865.1, WP_011566776.1, WP_011568179.1, WP_011568409.1, WP_011568758.1, WP_011566875.1, WP_011569022.1, WP_011569701.1, WP_044033080.1, WP_011569881.1, WP_011566739.1, WP_011569618.1, WP_011567247.1, WP_011567621.1, WP_011567488.1, WP_011569336.1, WP_011566476.1, WP_011568146.1, WP_011567462.1, WP_044033044.1, WP_011570134.1, WP_011568349.1, WP_011569703.1, WP_011567619.1, WP_011569709.1, WP_011567102.1, WP_011566503.1, WP_044033398.1, WP_011568920.1, WP_044033137.1, WP_011568914.1, WP_011568913.1, WP_011570139.1, WP_011566450.1, WP_011569530.1, WP_011570138.1, WP_011567057.1, WP_011567525.1, WP_011568770.1, WP_011570051.1, WP_011567484.1, WP_011566910.1, WP_011567510.1, WP_050759045.1, WP_044033381.1, WP_011566553.1, WP_011566449.1, WP_011569318.1, WP_011567623.1, WP_011569247.1, WP_011566548.1, WP_011569383.1, WP_011568898.1, WP_011567469.1, WP_011566772.1, WP_011567011.1, WP_044033168.1, WP_011569121.1, WP_044032913.1, WP_011566887.1, WP_011568037.1, WP_011568039.1, WP_011568460.1, WP_011568848.1, WP_011568851.1, WP_011568852.1, WP_011568854.1, WP_011569096.1, WP_011566666.1, WP_011567178.1, WP_011569100.1, WP_085978945.1, WP_044033144.1, WP_011567056.1, WP_011568882.1, WP_011569702.1, WP_044033447.1, WP_011569892.1, WP_011567550.1